superpathway of guanosine nucleotides degradation (plants)

Organism: Oryza punctata
Source: OpunctataCyc enzyme list, placed on PMN pathways by enzyme name (computationally predicted pathway/genome database)

Identifier: PWY-6595
Pathway class: Guanosine Nucleotide Degradation
Part of: purine nucleotides degradation I (plants)
Sub-pathways: guanosine nucleotides degradation II; guanosine nucleotides degradation I
Linked pathways: urate -> urate conversion to allantoin I
Evidence in the reference record: curator inference

Summary (from the reference record of this pathway):
In most plants, purine nucleotides are completely degraded to CO2 and ammonia via the ureides (S)-(+)-allantoin and allantoate. This degradation proceeds via the intermediates xanthine and urate. The initial step of GMP degradation is the conversion of GMP to guanosine, which can be degraded to xanthine in two ways (via guanine or xanthosine) depending on the order in which a deaminase and a nucleosidase act. Studies in tea leaves and cultured Catharanthus roseus cells showed that guanosine deaminase activity was much higher than that of guanine deaminase. It indicates the degradation pathway of GMP via xanthosine is likely to be the major route in this plant. However, the guanosine deaminase enzymatic activity has not been reported from other sources. Regardless of the exact steps leading to its formation, xanthine is converted to urate by xanthine dehydrogenase [PMID 14726515], and the latter is converted to (S)-(+)-allantoin as described in urate conversion to allantoin I. The plant pathway is very similar to that found in mammals. However, mammals do not have the enzyme guanosine deaminase (EC 3.5.4.15) [PMID 14725335] (see purine nucleotides degradation II (aerobic)).

Steps:
[guanosine nucleotides degradation II]
1. GMP + H2O => guanosine + phosphate (EC 3.1.3.5; RXN-7609)
   no enzyme is linked to this step in the database
2. guanosine + H2O => D-ribofuranose + guanine (EC 3.2.2.1; RXN0-366)
   no enzyme is linked to this step in the database
3. H+ + H2O + guanine => xanthine + ammonium (EC 3.5.4.3; GUANINE-DEAMINASE-RXN)
   enzyme: guanine deaminase, encoded by OPUNC03G37210, OPUNC07G08240
4. xanthine + NAD+ + H2O <=> urate + NADH + H+ (EC 1.17.1.4; RXN0-901)
   enzyme: xanthine:NAD+ oxidoreductase, encoded by OPUNC03G20930
[guanosine nucleotides degradation I]
5. H+ + H2O + guanosine => ammonium + xanthosine (EC 3.5.4.15; GUANOSINE-DEAMINASE-RXN)
   no enzyme is linked to this step in the database
   follows step 1
6. xanthosine + H2O => D-ribofuranose + xanthine (EC 3.2.2.1; RXN0-363)
   no enzyme is linked to this step in the database

Genes (3): OPUNC03G37210, OPUNC07G08240, OPUNC03G20930
